Benzoate degradation in Culex quinquefasciatus
Subsystem of Path2Models BMID000000141277, a genome-scale metabolic model of Culex quinquefasciatus. It holds 3 reactions and 6 genes.
The model assigns no subsystems; reactions are grouped by the KEGG pathway of their KEGG reaction, so a group may be only a fragment of its pathway. Arrows are two-way because the pipeline did not curate directions.

1. (S)-3-Hydroxybutanoyl-CoA hydro-lyase (MNXR1863_i), EC 4.2.1.-, 4.2.1.116, 4.2.1.17, 4.2.1.55
   H2O + crotonoyl-CoA(4-) ⇌ (S)-3-hydroxybutanoyl-CoA(4-)  (intracellular)
   Genes: CpipJ_CPIJ006455 or CpipJ_CPIJ014621 or CpipJ_CPIJ020263

2. (S)-3-Hydroxybutanoyl-CoA:NADP+ oxidoreductase (MNXR5688_i), EC 1.1.1.157, 1.1.1.35
   H(+) + acetoacetyl-CoA(4-) + NADPH ⇌ (S)-3-hydroxybutanoyl-CoA(4-) + NADP(+)  (intracellular)
   Genes: CpipJ_CPIJ006479

3. Acetyl-CoA:acetyl-CoA C-acetyltransferase (MNXR341_i), EC 2.3.1.16, 2.3.1.9
   CoA + acetoacetyl-CoA(4-) ⇌ 2 acetyl-CoA(4-)  (intracellular)
   Genes: CpipJ_CPIJ015227 or CpipJ_CPIJ019232